LPS core biosynthesis in Xenorhabdus nematophila ATCC 19061

Class: Bacterial outer membrane biogenesis. Proteins placed by automatic annotation (unreviewed entries).

Member: ADP-glyceromanno-heptose 6-epimerase (EC 5.1.3.20). Genes: rfaD (XNC1_0150, D3VGV3)
  ADP-D-glycero-beta-D-manno-heptose = ADP-L-glycero-beta-D-manno-heptose [RHEA:17577]
Member: D-glycero-beta-D-manno-heptose 1-phosphate adenylyltransferase (EC 2.7.7.70); D-glycero-beta-D-manno-heptose-7-phosphate kinase (EC 2.7.1.167). Genes: rfaE (XNC1_4084, D3VCS4)
  D-glycero-beta-D-manno-heptose 1-phosphate + ATP + H(+) = ADP-D-glycero-beta-D-manno-heptose + diphosphate [RHEA:27465]
  D-glycero-beta-D-manno-heptose 7-phosphate + ATP = D-glycero-beta-D-manno-heptose 1,7-bisphosphate + ADP + H(+) [RHEA:27473]
Member: lipid IVA 3-deoxy-D-manno-octulosonic acid transferase (EC 2.4.99.12); (Kdo)-lipid IVA 3-deoxy-D-manno-octulosonic acid transferase (EC 2.4.99.13). Genes: waaA (XNC1_0162, D3VGW5)
  lipid IVA (E. coli) + CMP-3-deoxy-beta-D-manno-octulosonate = alpha-Kdo-(2->6)-lipid IVA (E. coli) + CMP + H(+) [RHEA:28066]
  alpha-Kdo-(2->6)-lipid IVA (E. coli) + CMP-3-deoxy-beta-D-manno-octulosonate = alpha-Kdo-(2->4)-alpha-Kdo-(2->6)-lipid IVA (E. coli) + CMP + H(+) [RHEA:28062]
